OPUNC03G15240 targets
Oryza punctata, PlantRegMap

Method: promoter scan with the factor's binding motif, no further support

Genes with the motif in their promoter (690):
OPUNC02G09780, EPlOPUG00000004775, OPUNC01G11380, OPUNC03G36410, EPlOPUG00000001433, OPUNC01G36130, OPUNC09G16330, OPUNC04G25910, OPUNC06G11250, EPlOPUG00000004072, OPUNC12G03570, EPlOPUG00000004389, OPUNC05G22460, OPUNC01G16850, OPUNC05G08340, EPlOPUG00000003773, OPUNC05G06150, EPlOPUG00000004522, OPUNC03G16880, OPUNC02G09670, OPUNC07G17040, EPlOPUG00000002582, OPUNC11G05430, OPUNC11G13230, OPUNC01G43150,
EPlOPUG00000003673, OPUNC04G25150, OPUNC01G13510, EPlOPUG00000000846, EPlOPUG00000001924, EPlOPUG00000001537, EPlOPUG00000001468, OPUNC04G11440, EPlOPUG00000004202, OPUNC01G03880, OPUNC02G31410, EPlOPUG00000002633, EPlOPUG00000000173, EPlOPUG00000000337, EPlOPUG00000000311, OPUNC04G26540, EPlOPUG00000002167, EPlOPUG00000000637, OPUNC12G04450, OPUNC09G17150, EPlOPUG00000002184, OPUNC02G22580, OPUNC06G13100, EPlOPUG00000003286, OPUNC11G10300,
EPlOPUG00000003165, OPUNC06G08540, EPlOPUG00000005128, OPUNC08G11170, OPUNC04G04490, OPUNC04G26530, EPlOPUG00000003669, EPlOPUG00000005141, EPlOPUG00000003227, OPUNC05G04050, EPlOPUG00000004150, EPlOPUG00000003383, OPUNC09G07000, OPUNC01G02310, EPlOPUG00000000746, OPUNC11G11300, EPlOPUG00000003041, EPlOPUG00000000784, OPUNC03G33570, EPlOPUG00000000956, OPUNC11G00970, OPUNC01G01840, EPlOPUG00000003507, OPUNC05G25740, OPUNC05G19390,
EPlOPUG00000004721, OPUNC10G13840, OPUNC10G06860, OPUNC11G16480, OPUNC10G08090, OPUNC01G07680, OPUNC04G13390, OPUNC03G23900, EPlOPUG00000002091, EPlOPUG00000004044, EPlOPUG00000002785, EPlOPUG00000002414, OPUNC04G27530, OPUNC01G22150, OPUNC06G22010, OPUNC01G42460, EPlOPUG00000004040, OPUNC11G19620, EPlOPUG00000001273, EPlOPUG00000000172, EPlOPUG00000000821, EPlOPUG00000003849, OPUNC02G08310, OPUNC07G13490, OPUNC10G08500,
EPlOPUG00000003347, OPUNC03G05630, EPlOPUG00000000957, OPUNC03G18530, OPUNC03G04020, OPUNC05G17750, OPUNC11G05480, EPlOPUG00000003096, EPlOPUG00000001286, EPlOPUG00000002093, EPlOPUG00000002590, OPUNC02G32790, OPUNC12G00970, OPUNC05G03130, OPUNC06G10880, EPlOPUG00000004465, EPlOPUG00000004797, OPUNC07G12560, OPUNC04G17970, EPlOPUG00000002037, OPUNC08G04430, OPUNC11G05780, OPUNC08G05540, OPUNC07G20510, OPUNC08G09650,
OPUNC09G00550, OPUNC03G18930, EPlOPUG00000002357, EPlOPUG00000004853, EPlOPUG00000004710, EPlOPUG00000003417, OPUNC01G36460, EPlOPUG00000004947, OPUNC07G05520, EPlOPUG00000005164, OPUNC03G29130, EPlOPUG00000000328, EPlOPUG00000002803, EPlOPUG00000001290, EPlOPUG00000000845, OPUNC01G36670, OPUNC06G15700, OPUNC01G33630, OPUNC06G13520, EPlOPUG00000004327, EPlOPUG00000001112, EPlOPUG00000000284, EPlOPUG00000004946, EPlOPUG00000001192, OPUNC01G44260,
OPUNC02G25960, OPUNC04G14550, OPUNC01G41310, EPlOPUG00000003314, EPlOPUG00000000752, EPlOPUG00000002123, OPUNC12G03260, EPlOPUG00000002057, OPUNC11G10920, OPUNC12G17570, EPlOPUG00000002595, OPUNC06G18610, EPlOPUG00000004832, OPUNC11G07710, EPlOPUG00000000753, EPlOPUG00000003097, OPUNC12G17210, EPlOPUG00000005166, EPlOPUG00000004329, OPUNC03G32910, OPUNC01G41900, OPUNC12G04910, OPUNC06G14020, OPUNC07G10180, OPUNC03G03630,
OPUNC02G05400, EPlOPUG00000003419, OPUNC07G25170, OPUNC03G00860, EPlOPUG00000003959, OPUNC04G03500, EPlOPUG00000002676, EPlOPUG00000003071, EPlOPUG00000003671, EPlOPUG00000001074, EPlOPUG00000000101, OPUNC03G24110, OPUNC10G10000, EPlOPUG00000003714, OPUNC03G27610, OPUNC04G17720, EPlOPUG00000004321, OPUNC12G10450, OPUNC09G08450, OPUNC02G07400, OPUNC10G15240, EPlOPUG00000001272, OPUNC05G19590, EPlOPUG00000000334, OPUNC06G02290,
OPUNC08G05360, EPlOPUG00000002988, EPlOPUG00000004071, OPUNC03G24910, OPUNC05G10280, EPlOPUG00000001291, EPlOPUG00000001200, OPUNC01G20650, OPUNC05G14380, OPUNC11G02440, OPUNC06G05420, OPUNC10G02250, EPlOPUG00000003099, OPUNC11G08740, OPUNC03G10530, OPUNC03G25200, OPUNC08G19480, OPUNC12G00370, OPUNC08G05570, OPUNC04G18450, EPlOPUG00000000521, OPUNC02G26220, OPUNC08G14060, EPlOPUG00000001191, EPlOPUG00000000210,
EPlOPUG00000002873, EPlOPUG00000004486, OPUNC03G22750, OPUNC07G14490, EPlOPUG00000000982, OPUNC03G27930, OPUNC09G17460, OPUNC08G15880, OPUNC10G18320, EPlOPUG00000000883, EPlOPUG00000005043, OPUNC07G01270, OPUNC07G11250, EPlOPUG00000001866, OPUNC06G15790, OPUNC01G02620, OPUNC08G04370, EPlOPUG00000000413, OPUNC01G41390, OPUNC12G17700, EPlOPUG00000001199, OPUNC09G11450, EPlOPUG00000001308, EPlOPUG00000001007, EPlOPUG00000003411,
OPUNC01G32100, EPlOPUG00000003098, OPUNC05G14910, OPUNC05G20040, EPlOPUG00000001152, OPUNC03G36720, EPlOPUG00000002256, OPUNC07G00860, OPUNC04G18090, EPlOPUG00000001802, EPlOPUG00000001649, OPUNC11G00400, EPlOPUG00000002185, EPlOPUG00000003050, OPUNC02G11670, OPUNC02G30050, OPUNC12G01520, OPUNC07G25710, EPlOPUG00000004413, OPUNC01G37950, EPlOPUG00000004488, OPUNC02G27870, EPlOPUG00000001686, OPUNC08G07690, EPlOPUG00000001587,
OPUNC10G12420, OPUNC06G04330, OPUNC06G25170, OPUNC08G15460, EPlOPUG00000003438, EPlOPUG00000001441, OPUNC03G17060, EPlOPUG00000001459, OPUNC01G21630, OPUNC09G04800, EPlOPUG00000003437, EPlOPUG00000002510, OPUNC03G36140, OPUNC10G09740, EPlOPUG00000004344, EPlOPUG00000004680, OPUNC07G15300, OPUNC06G22510, EPlOPUG00000003262, OPUNC03G12410, OPUNC07G08160, EPlOPUG00000003412, EPlOPUG00000001424, EPlOPUG00000003632, EPlOPUG00000000090,
OPUNC02G17040, OPUNC05G18050, EPlOPUG00000001181, OPUNC07G07020, EPlOPUG00000000822, EPlOPUG00000003672, OPUNC09G01810, OPUNC06G00440, EPlOPUG00000003772, EPlOPUG00000001174, EPlOPUG00000001175, EPlOPUG00000000685, OPUNC03G16170, EPlOPUG00000001086, OPUNC11G08890, EPlOPUG00000002085, OPUNC09G15120, EPlOPUG00000000333, EPlOPUG00000000523, OPUNC03G01390, OPUNC01G10720, EPlOPUG00000001887, EPlOPUG00000004754, EPlOPUG00000005121, EPlOPUG00000002712,
OPUNC05G13930, OPUNC01G07700, EPlOPUG00000002658, EPlOPUG00000002070, OPUNC03G24940, EPlOPUG00000001735, OPUNC03G08020, EPlOPUG00000001052, EPlOPUG00000003679, OPUNC03G37060, OPUNC05G14720, EPlOPUG00000000130, OPUNC07G20500, OPUNC12G00420, EPlOPUG00000000383, OPUNC01G02630, OPUNC12G12250, OPUNC09G10080, OPUNC10G05100, EPlOPUG00000003680, OPUNC01G23720, EPlOPUG00000003002, EPlOPUG00000001423, EPlOPUG00000004020, EPlOPUG00000004364,
EPlOPUG00000004719, EPlOPUG00000001583, OPUNC02G11160, EPlOPUG00000002200, EPlOPUG00000000134, EPlOPUG00000003045, OPUNC05G13290, OPUNC06G24170, OPUNC01G05860, OPUNC01G21240, EPlOPUG00000000967, EPlOPUG00000003985, OPUNC03G04280, EPlOPUG00000003668, OPUNC04G02250, OPUNC04G09020, EPlOPUG00000003608, OPUNC03G31210, OPUNC09G08240, OPUNC04G22530, EPlOPUG00000004010, EPlOPUG00000001262, EPlOPUG00000002632, OPUNC04G11670, OPUNC06G07230,
EPlOPUG00000003046, OPUNC02G20750, EPlOPUG00000004045, EPlOPUG00000002064, EPlOPUG00000001527, OPUNC04G27470, OPUNC03G20940, OPUNC08G17730, EPlOPUG00000003172, OPUNC02G01790, OPUNC12G06270, OPUNC01G31440, OPUNC07G02110, OPUNC12G09990, OPUNC11G14970, OPUNC12G01110, EPlOPUG00000001173, EPlOPUG00000000058, EPlOPUG00000001477, OPUNC06G07010, OPUNC11G00310, OPUNC01G14650, OPUNC01G12500, EPlOPUG00000004080, EPlOPUG00000004356,
OPUNC05G14000, EPlOPUG00000003575, OPUNC05G25020, OPUNC01G01810, OPUNC05G19130, OPUNC09G13810, OPUNC06G24320, EPlOPUG00000001236, EPlOPUG00000003508, OPUNC12G06230, OPUNC05G18040, OPUNC05G03770, OPUNC02G08680, EPlOPUG00000000488, EPlOPUG00000001113, EPlOPUG00000002639, OPUNC02G10350, OPUNC07G07300, OPUNC08G20450, EPlOPUG00000002599, OPUNC01G37860, EPlOPUG00000000912, EPlOPUG00000000570, EPlOPUG00000001909, OPUNC08G17930,
EPlOPUG00000004921, OPUNC01G05880, OPUNC04G17040, OPUNC02G15280, EPlOPUG00000000976, OPUNC03G14140, EPlOPUG00000004122, EPlOPUG00000004031, EPlOPUG00000002511, EPlOPUG00000004779, EPlOPUG00000002555, OPUNC11G09470, OPUNC09G01490, OPUNC07G21120, OPUNC01G08300, OPUNC04G25180, OPUNC03G22570, OPUNC05G09330, EPlOPUG00000001311, EPlOPUG00000001736, OPUNC03G36360, EPlOPUG00000000901, OPUNC12G13620, EPlOPUG00000001544, OPUNC05G05070,
EPlOPUG00000001151, EPlOPUG00000003175, OPUNC02G05160, OPUNC01G05600, OPUNC03G00890, OPUNC01G26140, OPUNC01G29060, OPUNC11G06640, OPUNC11G00350, OPUNC07G23160, OPUNC01G36200, EPlOPUG00000002170, EPlOPUG00000002146, EPlOPUG00000003385, OPUNC04G06800, OPUNC02G28120, EPlOPUG00000000913, OPUNC08G17520, EPlOPUG00000004347, OPUNC07G21900, OPUNC11G03160, OPUNC07G05480, OPUNC10G17040, OPUNC04G16920, EPlOPUG00000003176,
OPUNC01G23590, OPUNC07G14550, OPUNC12G04190, EPlOPUG00000004205, OPUNC12G13100, OPUNC02G12400, EPlOPUG00000004120, EPlOPUG00000002556, EPlOPUG00000001227, EPlOPUG00000003540, OPUNC06G20050, OPUNC12G13420, OPUNC12G07050, EPlOPUG00000002559, OPUNC08G16650, OPUNC06G05030, OPUNC06G06170, OPUNC09G10390, OPUNC12G13510, OPUNC05G22330, OPUNC10G14900, EPlOPUG00000000501, EPlOPUG00000000884, EPlOPUG00000003138, EPlOPUG00000001387,
OPUNC01G43130, OPUNC11G17260, OPUNC12G15310, EPlOPUG00000001161, EPlOPUG00000004459, EPlOPUG00000004460, EPlOPUG00000003051, EPlOPUG00000004838, EPlOPUG00000004920, OPUNC10G16850, EPlOPUG00000002711, EPlOPUG00000001994, OPUNC01G44550, EPlOPUG00000003850, EPlOPUG00000002202, OPUNC07G24290, OPUNC06G24880, OPUNC02G20830, EPlOPUG00000003366, OPUNC04G17580, OPUNC03G19490, EPlOPUG00000003613, EPlOPUG00000004019, EPlOPUG00000001815, OPUNC08G00120,
OPUNC06G06490, OPUNC04G03560, OPUNC01G39570, OPUNC12G04160, OPUNC12G13400, EPlOPUG00000001193, OPUNC10G05700, EPlOPUG00000004352, EPlOPUG00000001042, EPlOPUG00000003230, EPlOPUG00000004081, EPlOPUG00000000405, EPlOPUG00000003676, EPlOPUG00000004437, OPUNC04G13330, EPlOPUG00000003317, OPUNC04G05140, EPlOPUG00000002222, OPUNC04G11570, OPUNC12G15300, EPlOPUG00000001451, OPUNC04G03690, OPUNC05G14390, OPUNC07G09040, EPlOPUG00000003436,
OPUNC01G20840, OPUNC01G02880, OPUNC10G06870, OPUNC04G02540, EPlOPUG00000003040, OPUNC01G16300, EPlOPUG00000003410, OPUNC03G32850, OPUNC02G23400, OPUNC09G09560, OPUNC02G10220, EPlOPUG00000002783, OPUNC12G15760, OPUNC11G08530, OPUNC07G03810, EPlOPUG00000004030, OPUNC08G16080, OPUNC05G19510, OPUNC04G11920, EPlOPUG00000003384, EPlOPUG00000001226, OPUNC01G37720, EPlOPUG00000003720, EPlOPUG00000001434, EPlOPUG00000002995,
OPUNC03G20560, OPUNC04G10440, OPUNC09G07270, EPlOPUG00000004468, OPUNC01G03470, EPlOPUG00000002923, EPlOPUG00000001687, EPlOPUG00000002591, EPlOPUG00000003607, OPUNC05G09380, EPlOPUG00000003228, OPUNC06G15620, EPlOPUG00000002092, EPlOPUG00000003103, EPlOPUG00000003365, OPUNC02G14550, EPlOPUG00000003009, OPUNC11G01490, EPlOPUG00000003900, OPUNC10G14480, OPUNC04G08810, OPUNC12G15680, EPlOPUG00000000939, OPUNC10G16190, OPUNC07G20050,
OPUNC07G18580, EPlOPUG00000005182, OPUNC05G03060, EPlOPUG00000001160, OPUNC10G13950, EPlOPUG00000001190, EPlOPUG00000000723, EPlOPUG00000004012, EPlOPUG00000003137, EPlOPUG00000001469, OPUNC09G10600, OPUNC09G07940, EPlOPUG00000002286, EPlOPUG00000001182, OPUNC01G03900, EPlOPUG00000000760, OPUNC05G13760, EPlOPUG00000003229, OPUNC11G17220, EPlOPUG00000001261, OPUNC02G29680, OPUNC01G44580, OPUNC05G08780, OPUNC01G09450, OPUNC01G25150,
EPlOPUG00000003986, EPlOPUG00000000960, OPUNC01G30620, EPlOPUG00000000212, OPUNC02G20920, OPUNC07G10150, EPlOPUG00000004936, OPUNC09G08720, EPlOPUG00000004489, OPUNC08G21550, EPlOPUG00000003261, EPlOPUG00000005150, EPlOPUG00000003367, EPlOPUG00000003574, OPUNC06G11550, EPlOPUG00000002418, EPlOPUG00000002954, EPlOPUG00000000988, OPUNC11G01030, EPlOPUG00000002990, OPUNC02G01810, EPlOPUG00000004511, OPUNC07G09470, EPlOPUG00000001307, OPUNC11G04300,
OPUNC09G02530, EPlOPUG00000004039, OPUNC10G13940, OPUNC03G30850, OPUNC06G15670, OPUNC03G31330, OPUNC07G13290, OPUNC01G09230, OPUNC03G06680, EPlOPUG00000005152, OPUNC12G13630, EPlOPUG00000004485, EPlOPUG00000004121, EPlOPUG00000001287, OPUNC06G01030, OPUNC01G22830, OPUNC02G28110, OPUNC05G21060, EPlOPUG00000003614, OPUNC07G03400, EPlOPUG00000004496, OPUNC03G24500, OPUNC02G05150, EPlOPUG00000004011, OPUNC10G05510,
EPlOPUG00000003834, EPlOPUG00000001442, EPlOPUG00000003899, OPUNC04G08820, OPUNC08G00830, OPUNC01G40070, EPlOPUG00000003777, OPUNC05G17730, EPlOPUG00000002201, EPlOPUG00000003674, OPUNC01G21690, OPUNC02G03730, OPUNC06G09980, OPUNC09G10400, EPlOPUG00000003665
